Glycerophospholipid metabolism in Clostridium homopropionicum DSM 5847

Class: Membrane lipid metabolism. Proteins placed by automatic annotation (unreviewed entries).

Member: glycerol-3-phosphate dehydrogenase [NAD(P)(+)] (EC 1.1.1.94); glycerol-3-phosphate dehydrogenase (NAD(+)) (EC 1.1.1.8). Genes: gpsA (CLHOM_11000, A0A0L6ZC30)
  sn-glycerol 3-phosphate + NAD(+) = dihydroxyacetone phosphate + NADH + H(+) [RHEA:11092]
  sn-glycerol 3-phosphate + NADP(+) = dihydroxyacetone phosphate + NADPH + H(+) [RHEA:11096]
